# Sphingolipid metabolism - Pseudoalteromonas luteoviolacea
KEGG pathway plz00600
Organism: Pseudoalteromonas luteoviolacea (Prokaryotes > Bacteria > other Gammaproteobacteria > Pseudoalteromonas)
Derived from the reference map by orthology, which does not show that the pathway is active here.
Class: Metabolism > Lipid metabolism

Reactions
* Gangliotriaosylceramide-II3 sulfate => Lactosylceramide sulfate. Gangliotriaosylceramide-II3 sulfate + H2O <=> Lactosylceramide sulfate + N-Acetyl-D-galactosamine (R12963, EC 3.2.1.52). Catalysed by hexosaminidase: S4054249_18715, S4054249_19975, S4054249_00910.
* Globoside => alpha-D-Galactosyl-(1->4)-beta-D-galactosyl-(1->4)-beta-D-glucosyl-(1<->1)-ceramide. alpha-D-Galactosyl-(1->4)-beta-D-galactosyl-(1->4)-beta-D-glucosyl-(1<->1)-ceramide + N-Acetyl-D-galactosamine <=> Globoside + H2O (R04184, EC 3.2.1.52). Catalysed by hexosaminidase: S4054249_18715, S4054249_19975, S4054249_00910.
* N-Acetyl-D-galactosaminyl-(N-acetylneuraminyl)-D-galactosyl-D-glucosylceramide => GM3. N-Acetyl-D-galactosaminyl-(N-acetylneuraminyl)-D-galactosyl-D-glucosylceramide + H2O <=> GM3 + N-Acetyl-D-galactosamine (R04586, EC 3.2.1.52). Catalysed by hexosaminidase: S4054249_18715, S4054249_19975, S4054249_00910.
* GA2 => Lactosylceramide. GA2 + H2O <=> Lactosylceramide + N-Acetyl-D-galactosamine (R03492, EC 3.2.1.52). Catalysed by hexosaminidase: S4054249_18715, S4054249_19975, S4054249_00910.
